A KEGG organism pathway
Organism: Dolichospermum compactum (Prokaryotes > Bacteria > Cyanobacteriota > Dolichospermum)
Projected from a reference pathway through KEGG orthologs, so not all of it need apply to this organism.
Only part of this genome's gene assignments is listed here.

Reaction sequence 1 (genes listed for only part of it):
Step 1: Acetyl-CoA => Pyruvate. 2 Reduced ferredoxin + Acetyl-CoA + CO2 + 2 H+ <=> 2 Oxidized ferredoxin + Pyruvate + CoA (R01196, EC 1.2.7.1). Catalysed by pyruvate-ferredoxin/flavodoxin oxidoreductase: NIES806_24840, NIES806_38560. Alternatively: Pyruvate + CoA + Oxidized flavodoxin <=> Acetyl-CoA + CO2 + Reduced flavodoxin (R10866, EC 1.2.8.1). Catalysed by pyruvate-ferredoxin/flavodoxin oxidoreductase: NIES806_24840, NIES806_38560.
Step 2: Pyruvate => Phosphoenolpyruvate. ATP + Pyruvate + H2O <=> AMP + Phosphoenolpyruvate + Orthophosphate (R00199, EC 2.7.9.2). Catalysed by pyruvate, water dikinase: NIES806_18930, NIES806_19190, NIES806_24200.
Step 3: Phosphoenolpyruvate => Oxaloacetate. Orthophosphate + Oxaloacetate <=> H2O + Phosphoenolpyruvate + CO2 (R00345, EC 4.1.1.31). Catalysed by phosphoenolpyruvate carboxylase: NIES806_23470.
Step 4: Oxaloacetate => (S)-Malate. Reaction R00342.
Step 5: (S)-Malate <=> Fumarate. Reaction R01082.
Step 6: Fumarate <=> Succinate. Quinone + Succinate <=> Hydroquinone + Fumarate (R02164, EC 1.3.5.1). Catalysed by succinate dehydrogenase flavoprotein subunit: NIES806_22600; succinate dehydrogenase iron-sulfur subunit: NIES806_36080.
Step 7: Succinate => Succinyl-CoA. ATP + Succinate + CoA <=> ADP + Orthophosphate + Succinyl-CoA (R00405, EC 6.2.1.5). Catalysed by succinyl-CoA synthetase alpha subunit: NIES806_34770; succinyl-CoA synthetase beta subunit: NIES806_34780.
Step 8: Succinyl-CoA => 2-Oxoglutarate. Reaction R01197.
Step 9: 2-Oxoglutarate => Isocitrate. Isocitrate + NADP+ <=> 2-Oxoglutarate + CO2 + NADPH + H+ (R00267, EC 1.1.1.42). Catalysed by isocitrate dehydrogenase: icd (NIES806_46780).
Step 10: Isocitrate => cis-Aconitate. Isocitrate <=> cis-Aconitate + H2O (R01900, EC 4.2.1.3). Catalysed by aconitate hydratase 2 / 2-methylisocitrate dehydratase: NIES806_06660.
Step 11: cis-Aconitate => Citrate. Citrate <=> cis-Aconitate + H2O (R01325, EC 4.2.1.3). Catalysed by aconitate hydratase 2 / 2-methylisocitrate dehydratase: NIES806_06660.
Step 12: Citrate => (3S)-Citryl-CoA. Reaction R01322.
Step 13: (3S)-Citryl-CoA => Oxaloacetate + Acetyl-CoA. Reaction R00354.

Further reactions:
* Acetyl-CoA => Malonyl-CoA. ATP + Acetyl-CoA + HCO3- <=> ADP + Orthophosphate + Malonyl-CoA (R00742, EC 6.4.1.2). Catalysed by acetyl-CoA carboxylase, biotin carboxylase subunit: accC (NIES806_37630); acetyl-CoA carboxylase carboxyl transferase subunit alpha: NIES806_40190; acetyl-CoA carboxylase carboxyl transferase subunit beta: NIES806_35980; acetyl-CoA carboxylase biotin carboxyl carrier protein: NIES806_13220.
* 10-Formyltetrahydrofolate => 5,10-Methenyltetrahydrofolate. 5,10-Methenyltetrahydrofolate + H2O <=> 10-Formyltetrahydrofolate + H+ (R01655, EC 3.5.4.9). Catalysed by methylenetetrahydrofolate dehydrogenase (NADP+) / methenyltetrahydrofolate cyclohydrolase: NIES806_45510.
* 5,10-Methenyltetrahydrofolate => 5,10-Methylenetetrahydrofolate. 5,10-Methylenetetrahydrofolate + NADP+ <=> 5,10-Methenyltetrahydrofolate + NADPH (R01220, EC 1.5.1.5). Catalysed by methylenetetrahydrofolate dehydrogenase (NADP+) / methenyltetrahydrofolate cyclohydrolase: NIES806_45510.
* 5,10-Methylenetetrahydrofolate => 5-Methyltetrahydrofolate. 5-Methyltetrahydrofolate + NAD+ <=> 5,10-Methylenetetrahydrofolate + NADH + H+ (R07168, EC 1.5.1.54). Catalysed by methylenetetrahydrofolate reductase (NADH): NIES806_41580.
* Acetyl phosphate <=> Acetate. ATP + Acetate <=> ADP + Acetyl phosphate (R00315, EC 2.7.2.1). Catalysed by acetate kinase: NIES806_15950.
* Acetate => Acetyl-CoA. ATP + Acetate + CoA <=> AMP + Diphosphate + Acetyl-CoA (R00235, EC 6.2.1.1). Catalysed by acetyl-CoA synthetase: NIES806_06570.

This pathway is Carbon fixation pathways in prokaryotes - Dolichospermum compactum.
KEGG pathway dcm00720
Class: Metabolism > Energy metabolism

Carbon fixation is an important pathway for autotrophs living in various environments. Plants and cyanobacteria fix CO2 as organic compounds using solar energy mainly by the reductive pentose phosphate cycle (also called Calvin cycle, Calvin-Benson cycle, or Calvin-Benson-Bassham cycle). There are, at least, five additional carbon fixation pathways known to exist in autotrophic bacteria and archaea, which differ in reducing compounds, energy source, and oxygen sensitivity of enzymes. (i) The reductive citric acid cycle (Arnon-Buchanan cycle) is found in microaerophiles and anaerobes, such as green sulfur bacteria. In one complete turn of this cycle, four molecules of CO2 are fixed by the enzymes that are sensitive to oxygen, resulting in the production of one molecule of oxaloacetate, which is itself an intermediate of the cycle. (ii) The reductive acetyl-CoA pathway (Wood-Ljungdahl pathway) is found in strictly anaerobic bacteria and archaea (Proteobacteria, Planctomycetes, Spirochaetes, and Euryarchaeota), some of which are methane-forming. A bifunctional enzyme, carbon monoxide dehydrogenase/acetyl-CoA synthase, catalyzes the reactions from CO2 to CO and from CO2 to a methyl group, and then to generate acetyl-CoA. (iii) The 3-hydroxypropionate bicycle is found in some green non-sulphur bacteria of the family Chloroflexaceae. In one complete turn of this bicycle, three molecules of bicarbonate are converted into one molecule of pyruvate. In addition, this bicycle provides the secondary benefit of useful intermediates for biosynthesis: acetyl-CoA, glyoxylate, and succinyl-CoA. (iv) The hydroxypropionate-hydroxybutyrate cycle is found in aerobic Crenarchaeota, Acidianus, Metallosphaera, and Sulfolobales. Some of the intermediates and the carboxylation reactions are the same as in the 3-hydroxypropionate bicycle. One complete turn of this cycle generates two molecules of acetyl-CoA, one of which is reutilized in the the cycle and the other is removed for cell material biosynthesis. (v) The dicarboxylate-hydroxybutyrate cycle was named after its intermediates: succinate (a kind of dicarboxylate) and hydroxybutyrate. This cycle has been found only in Ignicoccus hospitals, a strictly anaerobic hyperthermophilic archaea. Recent genome study suggests that this cycle may exist in Desulfurococcales (to which Ignicoccus belongs) and Thermoproteales (a taxon close to the origin of archaea). The first half of the cycle, from acetyl-CoA to succinate-CoA, corresponds to the reductive citric acid cycle and the latter half of the cycle, from succinate-CoA to two molecules of acetyl-CoA, corresponds to the hydroxypropionate-hydroxybutyrate cycle.
